# Protein biosynthesis > organelle translation machineries > plastidial ribosome > large subunit proteome > psRPL11 component

Organism: Chondrus crispus
Source: MapMan bin assignment (Mercator4 X4, Ensembl Plants 39)

Genes assigned to this bin (1):
- rpl11 (50S ribosomal protein L11)

Identifier: 17.6.2.1.9
Parent bin: Protein biosynthesis > organelle translation machineries > plastidial ribosome > large subunit proteome
